L-histidine biosynthesis in Apibacter adventoris

Class: Amino-acid biosynthesis. Proteins placed by automatic annotation (unreviewed entries).

Sub-pathway: L-histidine from 5-phospho-alpha-D-ribose 1-diphosphate
Step 1 of 9: ATP phosphoribosyltransferase (EC 2.4.2.17). Genes: hisG (C4S77_01155, A0A2S8AGR2)
  1-(5-phospho-beta-D-ribosyl)-ATP + diphosphate = 5-phospho-alpha-D-ribose 1-diphosphate + ATP [RHEA:18473]
Step 3 of 9: phosphoribosyl-AMP cyclohydrolase (EC 3.5.4.19); phosphoribosyl-ATP diphosphatase (EC 3.6.1.31). Genes: hisI (C4S77_01195, A0A2S8AGE0)
  1-(5-phospho-beta-D-ribosyl)-5'-AMP + H2O = 1-(5-phospho-beta-D-ribosyl)-5-[(5-phospho-beta-D-ribosylamino)methylideneamino]imidazole-4-carboxamide [RHEA:20049]
  1-(5-phospho-beta-D-ribosyl)-ATP + H2O = 1-(5-phospho-beta-D-ribosyl)-5'-AMP + diphosphate + H(+) [RHEA:22828]
Step 4 of 9: 1-(5-phosphoribosyl)-5-[(5-phosphoribosylamino)methylideneamino]imidazole-4-carboxamide isomerase (EC 5.3.1.16). Genes: hisA (C4S77_01185, A0A2S8AGL3)
  1-(5-phospho-beta-D-ribosyl)-5-[(5-phospho-beta-D-ribosylamino)methylideneamino]imidazole-4-carboxamide = 5-[(5-phospho-1-deoxy-D-ribulos-1-ylimino)methylamino]-1-(5-phospho-beta-D-ribosyl)imidazole-4-carboxamide [RHEA:15469]
Step 5 of 9: imidazole glycerol-phosphate synthase (EC 4.3.2.10). Genes: hisF (C4S77_01190, A0A2S8AGG7)
  5-[(5-phospho-1-deoxy-D-ribulos-1-ylimino)methylamino]-1-(5-phospho-beta-D-ribosyl)imidazole-4-carboxamide + L-glutamine = D-erythro-1-(imidazol-4-yl)glycerol 3-phosphate + 5-amino-1-(5-phospho-beta-D-ribosyl)imidazole-4-carboxamide + L-glutamate + H(+) [RHEA:24793]
Step 5 of 9: imidazole glycerol-phosphate synthase (EC 4.3.2.10); glutaminase (EC 3.5.1.2). Genes: hisH (C4S77_01175, A0A2S8AGP7)
  5-[(5-phospho-1-deoxy-D-ribulos-1-ylimino)methylamino]-1-(5-phospho-beta-D-ribosyl)imidazole-4-carboxamide + L-glutamine = D-erythro-1-(imidazol-4-yl)glycerol 3-phosphate + 5-amino-1-(5-phospho-beta-D-ribosyl)imidazole-4-carboxamide + L-glutamate + H(+) [RHEA:24793]
  L-glutamine + H2O = L-glutamate + NH4(+) [RHEA:15889]
Step 6 of 9: imidazoleglycerol-phosphate dehydratase (EC 4.2.1.19); histidinol-phosphatase (EC 3.1.3.15). Genes: hisB (C4S77_01170, A0A2S8AGC2)
  D-erythro-1-(imidazol-4-yl)glycerol 3-phosphate = 3-(imidazol-4-yl)-2-oxopropyl phosphate + H2O [RHEA:11040]
  L-histidinol phosphate + H2O = L-histidinol + phosphate [RHEA:14465]
Step 7 of 9: histidinol-phosphate transaminase (EC 2.6.1.9). Genes: hisC (C4S77_01165, A0A2S8AGD0)
  L-histidinol phosphate + 2-oxoglutarate = 3-(imidazol-4-yl)-2-oxopropyl phosphate + L-glutamate [RHEA:23744]
Step 9 of 9: histidinol dehydrogenase (EC 1.1.1.23). Genes: hisD (C4S77_01160, A0A2S8AGM9)
  L-histidinol + 2 NAD(+) + H2O = L-histidine + 2 NADH + 3 H(+) [RHEA:20641]
